MapMan bin: Protein modification > phosphorylation > bifunctional protein kinase and mRNA endoribonuclease (IRE)
Species: Oryza sativa Kitaake
Database: MapMan bin assignment (PLAZA 5.0)
Identifier: 18.4.12
Parent bin: Protein modification > phosphorylation

Genes assigned to this bin (1):
- OsKitaake07g137200
